Organism: Thermoanaerobacterium saccharolyticum JW/SL-YS485. Proteins placed by automatic annotation (unreviewed entries).

Other members. Genes: Tsac_2019 (I3VWX8)

Pathway: L-methionine biosynthesis via salvage pathway (amino-acid biosynthesis) in Thermoanaerobacterium saccharolyticum JW/SL-YS485.
